External stimuli response > temperature > cold response > ICE-CBF cold acclimation transcriptional cascade > transcription factor (CBF/DREB1)
Magnolia biondii, MapMan bin assignment (PLAZA 5.0)

Identifier: 26.4.3.4.2
Parent bin: External stimuli response > temperature > cold response > ICE-CBF cold acclimation transcriptional cascade

Genes assigned to this bin (8):
- MBI04_g14405_MAGBIO
- MBI04_g37685_MAGBIO
- MBI04_g41030_MAGBIO
- MBI04_g41032_MAGBIO
- MBI04_g42597_MAGBIO
- MBI04_g45832_MAGBIO
- MBI12_g11811_MAGBIO
- MBI12_g35623_MAGBIO
